Organism: Streptomyces montanus. Proteins placed by automatic annotation (unreviewed entries).

Sub-pathway: 2-amino-4-hydroxy-6-hydroxymethyl-7,8-dihydropteridine diphosphate from 7,8-dihydroneopterin triphosphate
Step 3 of 4: dihydroneopterin aldolase (EC 4.1.2.25). Genes: folB (FE633_32765, A0A5R9FRG3)
  7,8-dihydroneopterin = 6-hydroxymethyl-7,8-dihydropterin + glycolaldehyde [RHEA:10540]
Step 4 of 4: 2-amino-4-hydroxy-6-hydroxymethyldihydropteridine diphosphokinase (EC 2.7.6.3). Genes: folK (FE633_32760, A0A5R9FNN1)
  6-hydroxymethyl-7,8-dihydropterin + ATP = (7,8-dihydropterin-6-yl)methyl diphosphate + AMP + H(+) [RHEA:11412]

Sub-pathway: 7,8-dihydrofolate from 2-amino-4-hydroxy-6-hydroxymethyl-7,8-dihydropteridine diphosphate and 4-aminobenzoate
Step 1 of 2: dihydropteroate synthase (EC 2.5.1.15). Genes: folP (FE633_32775, A0A5R9FE92)
  (7,8-dihydropterin-6-yl)methyl diphosphate + 4-aminobenzoate = 7,8-dihydropteroate + diphosphate [RHEA:19949]

Not placed at a step:
Other members. Genes: folP (FE633_34770, A0A5R9FI13)

Pathway: tetrahydrofolate biosynthesis (cofactor biosynthesis) in Streptomyces montanus.
